Pentose and glucuronate interconversion in Flavivirga rizhaonensis

Class: Carbohydrate metabolism. Proteins placed by automatic annotation (unreviewed entries).

Member: mannonate dehydratase (EC 4.2.1.8). Genes: uxuA (EM932_07035, A0A4S1DYY3), uxuA (EM932_07655, A0A4S1DZW8)
  D-mannonate = 2-dehydro-3-deoxy-D-gluconate + H2O [RHEA:20097]
Member: glucuronate isomerase (EC 5.3.1.12). Genes: uxaC (EM932_07040, A0A4S1DYN4)
  aldehydo-D-galacturonate = keto-D-tagaturonate [RHEA:27702]
  D-glucuronate = D-fructuronate [RHEA:13049]
